Tetrahydrofolate biosynthesis in Fermentimonas caenicola

Class: Cofactor biosynthesis. Proteins placed by automatic annotation (unreviewed entries).

Sub-pathway: 2-amino-4-hydroxy-6-hydroxymethyl-7,8-dihydropteridine diphosphate from 7,8-dihydroneopterin triphosphate
Step 3 of 4: dihydroneopterin aldolase (EC 4.1.2.25). Genes: ING2E5B_0131 (A0A098BXL4)
  7,8-dihydroneopterin = 6-hydroxymethyl-7,8-dihydropterin + glycolaldehyde [RHEA:10540]

Sub-pathway: 5,6,7,8-tetrahydrofolate from 7,8-dihydrofolate
Step 1 of 1: dihydrofolate reductase (EC 1.5.1.3). Genes: ING2E5B_1220 (A0A098BZ58)
  (6S)-5,6,7,8-tetrahydrofolate + NADP(+) = 7,8-dihydrofolate + NADPH + H(+) [RHEA:15009]

Not placed at a step:
Other members. Genes: ING2E5B_0829 (A0A098BZJ2), ING2E5B_1004 (A0A098C1F0)
